TRNA-queuosine biosynthesis in Oceanisphaera avium

Class: tRNA modification. Proteins placed by automatic annotation (unreviewed entries).

Member: preQ1 synthase (EC 1.7.1.13). Genes: queF (CBP12_05310, A0A1Y0CWF8)
  7-aminomethyl-7-carbaguanine + 2 NADP(+) = 7-cyano-7-carbaguanine + 2 NADPH + 3 H(+) [RHEA:13409]
Member: tRNA-guanosine(34) preQ1 transglycosylase (EC 2.4.2.29). Genes: tgt (CBP12_00070, A0A1Y0CTQ9)
  7-aminomethyl-7-carbaguanine + guanosine(34) in tRNA = 7-aminomethyl-7-carbaguanosine(34) in tRNA + guanine [RHEA:24104]
Member: S-adenosylmethionine:tRNA ribosyltransferase-isomerase (EC 2.4.99.17). Genes: queA (CBP12_00065, A0A1Y0CTQ7)
  7-aminomethyl-7-carbaguanosine(34) in tRNA + S-adenosyl-L-methionine = epoxyqueuosine(34) in tRNA + adenine + L-methionine + 2 H(+) [RHEA:32155]
Member: epoxyqueuosine reductase (EC 1.17.99.6). Genes: queG (CBP12_07160, A0A1Y0CY57)
  epoxyqueuosine(34) in tRNA + AH2 = queuosine(34) in tRNA + A + H2O [RHEA:32159]
